Biotin biosynthesis in Bacillus aerolatus

Class: Cofactor biosynthesis. Proteins placed by automatic annotation (unreviewed entries).

Sub-pathway: 7,8-diaminononanoate from 8-amino-7-oxononanoate (SAM route)
Step 1 of 1: adenosylmethionine--8-amino-7-oxononanoate transaminase (EC 2.6.1.62). Genes: bioA (F9802_14820, A0A6I1FDA5)
  (8S)-8-amino-7-oxononanoate + S-adenosyl-L-methionine = S-adenosyl-4-methylsulfanyl-2-oxobutanoate + (7R,8S)-7,8-diammoniononanoate [RHEA:16861]

Sub-pathway: biotin from 7,8-diaminononanoate
Step 1 of 2: dethiobiotin synthase (EC 6.3.3.3). Genes: bioD (F9802_14815, A0A6I1FHS3)
  (7R,8S)-7,8-diammoniononanoate + CO2 + ATP = (4R,5S)-dethiobiotin + ADP + phosphate + 3 H(+) [RHEA:15805]
Step 2 of 2: biotin synthase (EC 2.8.1.6). Genes: bioB (F9802_11750, A0A6I1FJ43)
  (4R,5S)-dethiobiotin + (sulfur carrier)-SH + 2 reduced [2Fe-2S]-[ferredoxin] + 2 S-adenosyl-L-methionine = (sulfur carrier)-H + biotin + 2 5'-deoxyadenosine + 2 L-methionine + 2 oxidized [2Fe-2S]-[ferredoxin] [RHEA:22060]

Not placed at a step:
Member: 8-amino-7-oxononanoate synthase (EC 2.3.1.47). Genes: bioF (F9802_14435, A0A6I1FT53)
  6-carboxyhexanoyl-[ACP] + L-alanine + H(+) = (8S)-8-amino-7-oxononanoate + holo-[ACP] + CO2 [RHEA:42288]
